Organism: Yersinia pestis CO92
Source: YPES214092Cyc 21.5 (computationally predicted pathway/genome database)

Steps:
1. 2 superoxide + 2 H+ => hydrogen peroxide + oxygen (EC 1.15.1.1)
   enzyme: superoxide dismutase, encoded by sodA (YPO4061), sodC (YPO3375), sodB (YPO2386)
2. hydrogen peroxide + Fe2+ => hydroxyl radical + OH- + Fe3+ (spontaneous)
3. hydrogen peroxide + 2 glutathione => glutathione disulfide + 2 H2O (EC 1.11.1.9)
   enzyme: glutathione peroxidase, encoded by btuE (YPO2424)
   follows step 1
4. 2 hydrogen peroxide => 2 H2O + oxygen (EC 1.11.1.21, 1.11.1.6)
   enzyme: catalase, encoded by katA (YPO1207)
   enzyme: catalase-peroxidase, encoded by katY (YPO3319)
   follows step 1

Genes (6): sodA, sodC, sodB, YPO_RS13130, katA, katG

Pathway name: reactive oxygen species degradation (mammalian)

Identifier: DETOX1-PWY-1
Synonyms: removal of superoxide radicals
Pathway class: Reactive Oxygen Species Degradation
Evidence: computational
